Pathway: Xylene degradation - Sagittula stellata
KEGG pathway sstl00622
Organism: Sagittula stellata (Prokaryotes > Bacteria > Alphaproteobacteria > Sagittula)
Projected from a reference pathway through KEGG orthologs, so not all of it need apply to this organism.
Only part of this genome's gene assignments is listed here.
Class: Metabolism > Xenobiotics biodegradation and metabolism

Reactions:
  2-Hydroxy-2,4-pentadienoate => 4-Hydroxy-2-oxopentanoate. 2-Hydroxy-2,4-pentadienoate + H2O <=> 4-Hydroxy-2-oxopentanoate (R02601, EC 4.2.1.80). Catalysed by 2-keto-4-pentenoate hydratase: ABFK29_13235.
  4-Methylcatechol => 2-Hydroxy-5-methyl-cis,cis-muconic semialdehyde. 4-Methylcatechol + Oxygen <=> 2-Hydroxy-5-methyl-cis,cis-muconic semialdehyde (R05295, EC 1.13.11.2). Catalysed by catechol 2,3-dioxygenase: ABFK29_18165.
  2,3-Dihydroxytoluene => 2-Hydroxy-6-keto-2,4-heptadienoate. 2,3-Dihydroxytoluene + Oxygen <=> 2-Hydroxy-6-keto-2,4-heptadienoate (R04089, EC 1.13.11.2). Catalysed by catechol 2,3-dioxygenase: ABFK29_18165.
